Fatty Acid Oxidation (Butanoate) (SMP0372994)

Organism: Parabacteroides sp. 20_3
Category: Metabolite Pathway / Metabolic
Propagated by homology from SMP0001033

Reactions among these elements:
1. Butyryl-CoA + an oxidized electron-transfer flavoprotein  + Hydrogen Ion => Crotonoyl-CoA + Reduced electron-transfer flavoprotein

Proteins:
AMP-binding protein

Genes in the diagram:
menB, DXC95_11165, DXC95_14835, DXC95_00575

Compounds and other labels in the diagram:
3-Hydroxybutyryl-CoA; Acetoacetyl-CoA; Acetyl-CoA; Adenosine monophosphate; Adenosine triphosphate; an oxidized electron-transfer flavoprotein ; Butyric acid; Butyryl-CoA; Coenzyme A; Crotonoyl-CoA; Hydrogen Ion; NAD; NADH; Reduced electron-transfer flavoprotein; Water

Summary:
Fatty acid oxidation is also known as beta-oxidation. Fatty acids are an important energy source because they are anhydrous and can be reduced. Fatty acids are good sources of energy as they yield more energy than carbohydrates. The fatty acid oxidation pathway degrades fatty acids into acetyl-CoA under anaerobic and aerobic conditions. Enzymes of this pathway can process short and long chain fatty acids. The first step in the pathway is the conversion of acyl-CoA to enoyl-CoA. The pathway continues in a cycle, each turn removing two carbon atoms from the input acyl-CoA to produce acetyl-CoA. Each turn also produces NADH.